Organism: Tarenaya hassleriana
Source: MapMan bin assignment (PLAZA 5.0)

Genes assigned to this bin (1):
- THA.LOC104813129

MapMan bin: RNA processing > RNA modification > tRNA methylation > TRM9-TRM112 tRNA uridine-methyltransferase complex > component TRM9
Identifier: 16.5.7.4.1
Parent bin: RNA processing > RNA modification > tRNA methylation > TRM9-TRM112 tRNA uridine-methyltransferase complex
